MapMan bin: RNA processing > pre-mRNA splicing > spliceosome-associated non-snRNP MOS4-associated complex (MAC) > core components > component CDC5/MAC1
Species: Salvia bowleyana
Database: MapMan bin assignment (PLAZA 5.0)
Identifier: 16.2.5.1.2
Parent bin: RNA processing > pre-mRNA splicing > spliceosome-associated non-snRNP MOS4-associated complex (MAC) > core components

Genes assigned to this bin (1):
- SalBow1G0011
